Nucleotide metabolism > purines > GMP biosynthesis > IMP dehydrogenase (IMPDH)
Panicum hallii, MapMan bin assignment (PLAZA 5.0)

Identifier: 6.1.2.2
Parent bin: Nucleotide metabolism > purines > GMP biosynthesis

Genes assigned to this bin (2):
- Pahal.2G022200
- Pahal.9G064800
